GlycosylTransferase family GT92

CAZy family.
Activities in Family: UDP-Gal: N-glycan core α-1,6-fucoside β-1,4-galactosyltransferase (EC 2.4.1.-); UDP-Gal: β-1,4-galactan β-1,4-galactosyltransferase / β-1,4-galactan synthase (EC 2.4.1.-); UDP-Gal: β-galactoside β-1,4-galactosyltransferase (EC 2.4.1.-); UDP-L-Arap: α-arabinopyranosyltransferase (EC 2.4.2.-);
Mechanism: Inverting
3D Structure Status: GT-B (AlphaFold)
Note: Created from Titz et al. (2009) J. Biol. Chem., 284(52):36223-33 (PMID:19858195)

Characterized enzymes:
UDP-Gal: β-1,4-galactan β-1,4-galactosyltransferase / galactan synthase 3 (GalS3;AtGALS3;At4g20170), EC 2.4.1.- - Arabidopsis thaliana; GenBank CAB79017.1; UniProt O65431
UDP-Gal: β-1,4-galactan β-1,4-galactosyltransferase / galactan synthase 2 (GalS2;AtGALS2;At5g44670)P-Gal: β-1,4-galactan β-1,4-galactosy, EC 2.4.1.- - Arabidopsis thaliana; GenBank AAN72243.1; UniProt Q9LTZ9
bifunctional UDP-Gal: β-1,4-galactan β-1,4-galactosyltransferase + UDP-L-Arap: β-1,4-galactan α-arabinopyranosyltransferase / galactan synthase 1 (GalS1; AtGALS1; At2g33570), EC 2.4.1.-, 2.4.2.- - Arabidopsis thaliana; GenBank AAB80674.2; UniProt O22807
UDP-Gal: N-glycan core α-1,6-fucoside β-1,4-galactosyltransferase (GALT-1;M03F8.4), EC 2.4.1.- - Caenorhabditis elegans Bristol N2; GenBank NP_504545.2; UniProt O16374
UDP-Gal: β-galactoside β-1,4-galactosyltransferase, EC 2.4.1.- - Columba livia; GenBank ADC84389.1; UniProt D3UBG8
galactan β-1,4-galactosyltransferase (GalS1; GALS1; Loc7458446; Potri.005G258900), EC 2.4.1.-, 2.4.2.- - Populus trichocarpa; GenBank XP_002307008.3; UniProt A0A2K2AMS7; PDB 8D3T, 8D3Z